Organism: Homo sapiens
Modification: phosphorylation
Evidence: text mining, prediction, high-throughput screens or automatic expansion of pathway diagrams; not curated as such by hand; the effect may be indirect

Proteins and sites reported downstream:
TP53: Ser15 [Sparser; PMID 32721020]

Upstream protein: SLC4A11
Protein name: Solute carrier family 4 member 11